A KEGG organism pathway
Organism: Methanolobus psychrophilus (Prokaryotes > Archaea > Methanobacteriota > Methanolobus)
Derived from the reference map by orthology, which does not show that the pathway is active here.

Reaction sequence 1:
(1) L-Glutamate => N-Acetyl-L-glutamate. Acetyl-CoA + L-Glutamate <=> CoA + N-Acetyl-L-glutamate (R00259, EC 2.3.1.1). Catalysed by amino-acid N-acetyltransferase: Mpsy_1378, Mpsy_2078; glutamate N-acetyltransferase / amino-acid N-acetyltransferase: Mpsy_1165.
(2) N-Acetyl-L-glutamate => N-Acetyl-L-glutamate 5-phosphate. ATP + N-Acetyl-L-glutamate <=> ADP + N-Acetyl-L-glutamate 5-phosphate (R02649, EC 2.7.2.8). Catalysed by acetylglutamate kinase: Mpsy_1385.
(3) N-Acetyl-L-glutamate 5-phosphate => N-Acetyl-L-glutamate 5-semialdehyde. N-Acetyl-L-glutamate 5-semialdehyde + Orthophosphate + NADP+ <=> N-Acetyl-L-glutamate 5-phosphate + NADPH + H+ (R03443, EC 1.2.1.38). Catalysed by N-acetyl-gamma-glutamyl-phosphate reductase: Mpsy_1164.
(4) N-Acetyl-L-glutamate 5-semialdehyde => N-Acetylornithine. N-Acetylornithine + 2-Oxoglutarate <=> N-Acetyl-L-glutamate 5-semialdehyde + L-Glutamate (R02283, EC 2.6.1.11). Catalysed by acetylornithine/N-succinyldiaminopimelate aminotransferase: Mpsy_2324.
(5) N-Acetylornithine <=> L-Ornithine. N-Acetylornithine + L-Glutamate <=> L-Ornithine + N-Acetyl-L-glutamate (R02282, EC 2.3.1.35). Catalysed by glutamate N-acetyltransferase / amino-acid N-acetyltransferase: Mpsy_1165.

Reaction sequence 2:
(1) Carbamoyl phosphate + L-Ornithine => L-Citrulline. Carbamoyl phosphate + L-Ornithine <=> Orthophosphate + L-Citrulline (R01398, EC 2.1.3.3). Catalysed by ornithine carbamoyltransferase: Mpsy_1079.
(2) L-Citrulline + L-Aspartate => N-(L-Arginino)succinate. ATP + L-Citrulline + L-Aspartate <=> AMP + Diphosphate + N-(L-Arginino)succinate (R01954, EC 6.3.4.5). Catalysed by argininosuccinate synthase: Mpsy_2933.
(3) N-(L-Arginino)succinate => L-Arginine + Fumarate. N-(L-Arginino)succinate <=> Fumarate + L-Arginine (R01086, EC 4.3.2.1). Catalysed by argininosuccinate lyase: Mpsy_0048.

Reaction sequence 3 (genes listed for only part of it):
(1) Ammonia => L-Glutamine. ATP + L-Glutamate + Ammonia <=> ADP + Orthophosphate + L-Glutamine (R00253, EC 6.3.1.2). Catalysed by glutamine synthetase: Mpsy_1369, Mpsy_1375.
(2) L-Glutamine => Carbamoyl phosphate. 2 ATP + L-Glutamine + HCO3- + H2O <=> 2 ADP + Orthophosphate + L-Glutamate + Carbamoyl phosphate (R00575, EC 6.3.5.5). Catalysed by carbamoyl-phosphate synthase large subunit: Mpsy_2361, carB (Mpsy_2934); carbamoyl-phosphate synthase small subunit: Mpsy_2935.
(3) Carbamoyl phosphate => L-Citrulline. Reaction R01398 (Mpsy_1079), as in step 1 of reaction sequence 2.
(4) L-Citrulline => N-(L-Arginino)succinate. Reaction R01954 (Mpsy_2933), as in step 2 of reaction sequence 2.
(5) N-(L-Arginino)succinate => L-Arginine. Reaction R01086 (Mpsy_0048), as in step 3 of reaction sequence 2.
(6) L-Arginine => CO2 + Ammonia. Reaction R13308. No gene is listed for this step.

Further reactions:
- L-Glutamate <=> Ammonia. L-Glutamate + NAD+ + H2O <=> 2-Oxoglutarate + Ammonia + NADH + H+ (R00243, EC 1.4.1.3). Catalysed by glutamate dehydrogenase (NAD(P)+): Mpsy_0945.
- L-Glutamate <=> Ammonia. L-Glutamate + NADP+ + H2O <=> 2-Oxoglutarate + Ammonia + NADPH + H+ (R00248, EC 1.4.1.3). Catalysed by glutamate dehydrogenase (NAD(P)+): Mpsy_0945.
- L-Glutamine => Ammonia. L-Glutamine + H2O <=> L-Glutamate + Ammonia (R00256, EC 3.5.1.2, 6.3.5.5). Catalysed by carbamoyl-phosphate synthase large subunit: Mpsy_2361, carB; carbamoyl-phosphate synthase small subunit: Mpsy_2935; phosphoribosylformylglycinamidine synthase subunit PurQ / glutaminase: Mpsy_0418.
- 2-Oxoglutarate => L-Glutamate. L-Aspartate + 2-Oxoglutarate <=> Oxaloacetate + L-Glutamate (R00355, EC 2.6.1.1). Catalysed by aspartate aminotransferase: Mpsy_1624, Mpsy_2918.

Compounds on the reference map, across all species:
CO2; Ammonia; L-Glutamate; 2-Oxoglutarate; L-Aspartate; L-Arginine; L-Glutamine; L-Ornithine; Urea; Fumarate; Carbamoyl phosphate; L-Citrulline; N-Acetylornithine; N-Acetyl-L-glutamate; Urea-1-carboxylate; N-Acetyl-L-glutamate 5-semialdehyde; N-(L-Arginino)succinate; N-Acetyl-L-glutamate 5-phosphate; N-Acetyl-L-citrulline; LysW-L-glutamate; LysW-L-glutamyl 5-phosphate; LysW-L-glutamate 5-semialdehyde; LysW-L-ornithine

This pathway is Arginine biosynthesis - Methanolobus psychrophilus.
KEGG pathway mpy00220
Class: Metabolism > Amino acid metabolism

Modules complete in this genome:
- Ornithine biosynthesis, glutamate => ornithine (M00028)
- Arginine biosynthesis, ornithine => arginine (M00844)

Related pathways:
- Citrate cycle (TCA cycle); Pyrimidine metabolism; Alanine, aspartate and glutamate metabolism; Arginine and proline metabolism; D-Amino acid metabolism; Nitrogen metabolism
